Phytoene biosynthesis in Kineococcus radiotolerans SRS30216 = ATCC BAA-149

Class: Carotenoid biosynthesis. Proteins placed by automatic annotation (unreviewed entries).

Other members. Genes: Krad_3229 (A6WD04)
